Organism: Pisum sativum
Source: MapMan bin assignment (PLAZA 5.0)

Genes assigned to this bin (2):
- Psat3g044960
- Psat7g042440

MapMan bin: RNA biosynthesis > RNA polymerase I-dependent transcription > basal transcription factor (TFIa/RRN3)
Identifier: 15.2.1
Parent bin: RNA biosynthesis > RNA polymerase I-dependent transcription
